IgSF CAM signaling - Eleginops maclovinus (Patagonian blennie) (part 1 of 2)
KEGG pathway emac04517
Organism: Eleginops maclovinus (Patagonian blennie) (Eukaryotes > Animals > Fishes > other Teleostei)
Genes are placed on KEGG's reference pathway by orthology. The organism may not use every step.

[Interactions and regulation (reference wiring, genes placed by orthology)]
- nrcama/134880202 [NRCAM] binds nrcama/134880202 [NRCAM].
- nrcama/134880202 [NRCAM] activates the complex of nrp2a/134867319 [NRP2] + plxna1a group (plxna1a, plxna3, plxna4, plxna2, plxna1b, 134883541 [PLXNA]), ank2a group (ank2a, ank2b, ank3b, 134859009 [ANK3]), ezrb/ezra and kcnq3.
- ank2a group binds sptbn1 group (sptbn1, sptbn4a, sptan1, sptbn2, 134862561 [SPTBN1_4_5], 134880518 [SPTBN1_4_5], 134881868 [SPTBN1_4_5]).
- ezrb/ezra binds actb1/actb2/134873842 [ACTB_G1].
- f11r.1 binds f11r.1.
- f11r.1 activates 134876658 [AF6], rapgef6/rapgef2b, the complex of 134884130 [PARD3] + pard6a/pard6b/pard6gb + prkci and tjp1a group (tjp1a, tjp1b, tjp2a, 134873755 [TJP2]).
- rapgef6/rapgef2b activates 134862380 [RAP1A]/134883005 [RAP1A]/134879365 [RAP1B].
- 134876658 [AF6] activates 134862380 [RAP1A]/134883005 [RAP1A]/134879365 [RAP1B].
- nfascb/nfasca binds nrcama/134880202 [NRCAM].
- cntn1b/cntn2/134858106 [CNTN1] binds nrcama/134880202 [NRCAM].
- gldn binds nrcama/134880202 [NRCAM].
- ntn1a group (ntn1a, ntn2, ntn5, ntn1b) binds dcc.
- dcc activates ptk2aa/134862465 [PTK2], nck1b, pak1 and plcg1/plcg2/134869081 [PLCG1].
- ptk2aa/134862465 [PTK2] activates fynb group (fynb, fyna, src, 134882771 [SRC]).
- fynb group activates rhoab group (rhoab, 134866513 [RHOA], 134869584 [RHOA], 134869593 [RHOA], 134882594 [RHOA]).
- plcg1/plcg2/134869081 [PLCG1] activates D-myo-Inositol 1,4,5-trisphosphate.
- pak1 activates cdc42l group (cdc42l, 134864636 [CDC42], 134874641 [CDC42], 134882685 [CDC42]) and 134870527 [RAC1]/134878163 [RAC1].
- nck1b activates cdc42l group and 134870527 [RAC1]/134878163 [RAC1].
- ntn1a group binds the complex of unc5b group (unc5b, unc5a, unc5cb, unc5db, 134868821 [UNC5], 134874037 [UNC5]) + dcc.
- The complex of unc5b group + dcc activates ptpn11b/ptpn11a.
- src/134882771 [SRC] activates the complex of unc5b group + dcc by phosphorylation.
- ptk2aa/134862465 [PTK2] activates the complex of unc5b group + dcc by phosphorylation.
- itga5 group (itga5, itgb3a, 134883507 [ITGA5], 134870984 [ITGB3]) binds f11r.1.
- zmp:0000001082/itgb2 binds f11r.1.
- jam2a group (jam2a, jam2b, jam3b, jam3a) binds jam2a/jam2b.
- jam2a/jam2b activates the complex of 134884130 [PARD3] + pard6a/pard6b/pard6gb + prkci and tjp1a group.
- itga4 group (itga4, itgb1a, 134862203 [ITGB1], 134865868 [ITGB1]) binds jam2a/jam2b.
- jam2a group binds jam3b/jam3a.
- jam3b/jam3a activates the complex of 134884130 [PARD3] + pard6a/pard6b/pard6gb + prkci and tjp1a group.
- cxadr/vsig8b/134868284 [CXADR] binds jam3b/jam3a.
- itgb2/134871211 [ITGAM] binds jam3b/jam3a.
- l1cama/134870310 [L1CAM] binds l1cama/134870310 [L1CAM].
- l1cama/134870310 [L1CAM] activates kdr, fgfr1b/fgfr1a, the complex of nrp1a/134866221 [NRP1] + plxna1a group, ank2a group, ezrb/ezra and map2/134861072 [MAP2].
- map2/134861072 [MAP2] binds tuba8l3 group (tuba8l3, tubb5, tubb4bl, tubb1, tubb6, 134858087 [TUBA], 134858169 [TUBA], 134860798 [TUBA], si:ch211-114n24.6, 134861948 [TUBA], 134863014 [TUBA], 134863022 [TUBA], 134867007 [TUBA], 134867008 [TUBA], 134871057 [TUBA], 134871859 [TUBA], 134871861 [TUBA], 134877649 [TUBA], 134877650 [TUBA], 134877651 [TUBA], zgc:65894, 134865495 [TUBB], 134869555 [TUBB], 134873635 [TUBB], 134875221 [TUBB], 134881503 [TUBB], 134881648 [TUBB], 134881825 [TUBB]).
- cntn1b/cntn2/134858106 [CNTN1] binds l1cama/134870310 [L1CAM].
- gldn binds nfascb/nfasca.
- nfascb/nfasca activates ank2a group, ezrb/ezra and scn8aa/scn8ab.
- slit1a/slit1b/slit2 binds robo1 group (robo1, robo2, 134872649 [ROBO1], 134872703 [ROBO2], 134873895 [ROBO2]).
- robo1 group activates arhgap4b group (arhgap4b, srgap1a, srgap2, srgap3, 134879196 [SRGAP], 134882744 [SRGAP]) and abl1.
- robo1 group inhibits akt3b group (akt3b, akt2, akt1, 134871875 [AKT], 134871879 [AKT]).
- abl1 inhibits ctnnb1/134874879 [CTNNB1] by phosphorylation.
- ctnnb1/134874879 [CTNNB1] binds cdh2/134869998 [CDH2].
- arhgap4b group inhibits cdc42l group and rhoab group.
- akt3b group inhibits gsk3ba by phosphorylation.
- gsk3ba inhibits ctnnb1/134874879 [CTNNB1] by phosphorylation.
- robo3 activates robo1 group.
- itgb2 binds jam3b/jam3a.
- itga5 group binds jam3b/jam3a.
- igsf5a/igsf5b binds igsf5a/igsf5b.
- igsf5a/igsf5b activates 134882778 [AIP3].
- jam3b/jam3a binds cxadr/vsig8b/134868284 [CXADR].
- cxadr/vsig8b/134868284 [CXADR] activates tjp1a/tjp1b, si:dkey-92j12.5/134876045 [MPDZ], 134882778 [AIP3] and rapgef6.
- 134882778 [AIP3] activates 134862380 [RAP1A]/134883005 [RAP1A]/134879365 [RAP1B].
- rapgef6 activates 134862380 [RAP1A]/134883005 [RAP1A]/134879365 [RAP1B].
- cxadr/vsig8b/134868284 [CXADR] binds cxadr/vsig8b/134868284 [CXADR].
- nrcama/134880202 [NRCAM] binds nfascb/nfasca.
- The complex of cntnap1 + cntn1b/134858106 [CNTN1] binds nfascb/nfasca.
- slit2 binds robo2/134872703 [ROBO2]/134873895 [ROBO2].
- robo2/134872703 [ROBO2]/134873895 [ROBO2] inhibits nck1b.
- robo2/134872703 [ROBO2]/134873895 [ROBO2] activates arhgap4b group.
- arhgap4b group inhibits the complex of myh9a group (myh9a, myh11a, 134864549 [MYH9s], 134877810 [MYH9s], 134877828 [MYH9s], 134878206 [MYH9s]) + myl12.2 group (myl12.2, myl12.1, myl9b, myl6, zgc:153867).
- nck1b activates the complex of waslb/wasla/si:dkey-197j19.6 + pak4 group (pak4, pak1, pak2b, pak5, 134881003 [PAK6], 134881417 [PAK2], 134872466 [PAK3]).
- The complex of waslb/wasla/si:dkey-197j19.6 + pak4 group activates actb1/actb2/134873842 [ACTB_G1].
- nphs1 activates nck1b.
- esama/esamb binds esama/esamb.
- esama/esamb activates 134882778 [AIP3].
- clmpa/clmpb binds clmpa/clmpb.
- clmpa/clmpb activates tjp1a/tjp1b.
- cntn1b/134858106 [CNTN1] binds cntn1b/134858106 [CNTN1].
- cntn1b/134858106 [CNTN1] activates epb41l2 group (epb41l2, epb41l3a, 134865782 [EPB41L1_2_3], si:dkey-178k16.1, 134882522 [EPB41L1_2_3]) and fynb/fyna.
- epb41l2 group binds sptan1/sptbn2.
- nfascb/nfasca binds cntn1b/134858106 [CNTN1].
- l1cama/134870310 [L1CAM] binds cntn1b/134858106 [CNTN1].
- nrcama/134880202 [NRCAM] binds cntn1b/134858106 [CNTN1].
- ptprz1b/ptprz1a binds cntn1b/134858106 [CNTN1].
- cntn2 binds cntn2.
- cntn2 activates epb41l2 group, kcna1b group (kcna1b, kcna2b, kcna4, 134873917 [KCNA1], 134882304 [KCNA2], 134881252 [KCNA6]) and lyn.
- cntnap1 activates cntn1b/134858106 [CNTN1].
- slit2 binds the complex of robo1/134872649 [ROBO1] + robo4.
- The complex of robo1/134872649 [ROBO1] + robo4 activates unc5b group, cdc42l group, 134873687 [PXN]/134882834 [PXN] and git1.
- unc5b group inhibits kdr.
- git1 inhibits arf6a/arf6b.
- arf6a/arf6b activates 134870527 [RAC1]/134878163 [RAC1].
- 134873687 [PXN]/134882834 [PXN] inhibits arf6a/arf6b.
- cdc42l group activates baiap2b/baiap2a/zgc:158689.
- baiap2b/baiap2a/zgc:158689 indirectly activates actb1/actb2/134873842 [ACTB_G1].
- ptprdb group (ptprdb, ptprfa, ptprsa, 134875714 [PTPRD], 134865608 [PTPRF], 134865869 [PTPRS]) binds ptprdb group.
- ptprdb group activates ppfia1 group (ppfia1, ppfia3, ppfia2, ppfia4, 134871138 [PPFIA]), the complex of caskin1 group (caskin1, 134865200 [CASKIN], 134870905 [CASKIN], 134877851 [CASKIN]) + caska/134860969 [CASK] and triob/134874775 [TRIO].
- ppfia1 group activates 134878160 [ERC1]/134879245 [ERC1], rims1b/134858664 [RIMS1], git1 and grip1/134863224 [GRIP]/134883617 [GRIP].
- triob/134874775 [TRIO] activates rhoab group and 134870527 [RAC1]/134878163 [RAC1].
- lrfn5b/lrfn5a binds ptprdb group.
- lrrc4bb/lrrc4ba binds ptprdb group.
- lrrc4cb/lrrc4ca binds ptprfa/134865608 [PTPRF].
- ncam3 group (ncam3, ncam1a, ncam1b, 134860627 [NCAM]) binds cntn2.
- l1cama/134870310 [L1CAM] binds cntn2.
- nrcama/134880202 [NRCAM] binds cntn2.
- appa/appb binds cntn2.
- ptprz1b/ptprz1a binds cntn2.
- cntnap2b/cntnap2a activates cntn2.
- nphs1 binds nphs1 and kirrel2 group (kirrel2, kirrel1b, kirrel1a, kirrel3b, 134872708 [KIRREL]).
- kirrel2 group activates cd2ap, tjp1a/tjp1b, nck1b, the complex of 134884130 [PARD3] + pard6a/pard6b/pard6gb + prkci and caska/134860969 [CASK].
- nck1b indirectly activates waslb/wasla/si:dkey-197j19.6.
- waslb/wasla/si:dkey-197j19.6 indirectly activates arpc5b group (arpc5b, arpc4, arpc3, arpc1a, arpc1b, actr3b, actr2a, arpc2, 134882841 [ARPC4], zgc:86896, 134861033 [ACTR3], 134867034 [ACTR3], 134858457 [ACTR2], zgc:101810).
- arpc5b group activates actb1/actb2/134873842 [ACTB_G1].
- tjp1a/tjp1b indirectly activates magi2a/134882778 [AIP3].
- magi2a/134882778 [AIP3] activates actb1/actb2/134873842 [ACTB_G1].
- cd2ap indirectly activates nphs2.
- nphs2 activates trpc6a/trpc6b and actb1/actb2/134873842 [ACTB_G1].
- nphs1 activates cd2ap, tjp1a/tjp1b and the complex of 134884130 [PARD3] + pard6a/pard6b/pard6gb + prkci.
- kirrel2 group binds nphs1 and kirrel2 group.
- ntrk3b/ntrk3a binds ptprsa/134865869 [PTPRS].
- ptprsa/134865869 [PTPRS] activates ctnnb1/134874879 [CTNNB1] by dephosphorylation.
- ctnnb1/134874879 [CTNNB1] binds 134858893 [CDH1]/134876533 [CDH1].
- slitrk5 group (slitrk5, slitrk5b, slitrk6, slitrk2, 134860725 [SLITRK1]) binds ptprsa/134865869 [PTPRS].
- il1rapl2/il1rapl1a/134861074 [IL1RAPL] binds ptprdb/134875714 [PTPRD].
- ptprdb/134875714 [PTPRD] activates mtss1la group (mtss1la, mtss2b, mtss1, 134861822 [MTSS1], 134875462 [MTSS1]).
- 134880019 [IL1RAP] binds ptprdb/134875714 [PTPRD].
- nlgn3a group (nlgn3a, nlgn4xa, nlgn1, nlgn2b, nlgn3b, nlgn2a, 134866824 [NLGN]) binds ptprdb/134875714 [PTPRD].
- mpz binds mpz.
- mpz activates pmp22b/pmp22a and mbpb/mbpa.
- 134866513 [RHOA] group (rhoab, 134866513 [RHOA], 134869584 [RHOA], 134869593 [RHOA], 134882594 [RHOA], 134870527 [RAC1], 134878163 [RAC1]) indirectly activates ptk2aa/134862465 [PTK2], bcar1, 134873687 [PXN]/134882834 [PXN] and mylk4a group (mylk4a, mylk4b, mylk5, 134867355 [MYLK], 134870831 [MYLK]).
- 134866513 [RHOA] group activates msna group (msna, ezrb, ezra, 134859916 [MSN], 134860847 [RDX], 134867422 [RDX]) and actn4/actn1.
- actn4/actn1 binds actb1/actb2/134873842 [ACTB_G1].
- msna group binds actb1/actb2/134873842 [ACTB_G1].
- prkcaa group (prkcaa, prkcab, prkcg, 134864323 [PRKCB], 134877800 [PRKCB]) indirectly activates mapk14a group (mapk14a, mapk13, mapk12a, mapk11, mapk12b, mapk14b, zgc:171775), mapk8a group (mapk8a, mapk9, mapk10, mapk8b) and mapk1/mapk3.
- slitrk3a group (slitrk3a, slitrk2, 134860725 [SLITRK1], 134881094 [SLITRK3]) binds ptprdb/134875714 [PTPRD].
- nectin3b group (nectin3b, nectin3a, nectin1b, nectin4b, nectin4a, si:ch211-214p13.3, 134872534 [NECTIN1]) binds nectin1b/si:ch211-214p13.3/134872534 [NECTIN1].
- nectin1b/si:ch211-214p13.3/134872534 [NECTIN1] activates 134876658 [AF6].
- 134876658 [AF6] activates lmo7b/lmo7a, ssx2ipa/si:ch211-286b5.4/134869831 [SSX2IP], actn4/actn1, 134858581 [SORBS1], 134858467 [VCL]/134870634 [VCL] and cdc42l group.
- ssx2ipa/si:ch211-286b5.4/134869831 [SSX2IP] activates actb1/actb2/134873842 [ACTB_G1].
- lmo7b/lmo7a activates actb1/actb2/134873842 [ACTB_G1].
- actn4/actn1 activates actb1/actb2/134873842 [ACTB_G1].
- cdc42l group indirectly activates iqgap1.
- 134862380 [RAP1A]/134883005 [RAP1A]/134879365 [RAP1B] indirectly activates iqgap1.
- 134858581 [SORBS1] activates actb1/actb2/134873842 [ACTB_G1].
- 134858467 [VCL]/134870634 [VCL] activates actb1/actb2/134873842 [ACTB_G1].
- nectin3b/nectin3a/si:ch73-22o12.1 binds si:ch73-22o12.1.
- si:ch73-22o12.1 activates 134876658 [AF6].
- cd226 binds si:ch73-22o12.1.
- nectin3a group (nectin3b, nectin3a, nectin1b, nectin4b, nectin4a, si:ch211-214p13.3, 134872534 [NECTIN1], si:ch73-22o12.1) binds nectin3b/nectin3a.
- nectin3b/nectin3a activates 134876658 [AF6].
- nectin1b group (nectin1b, nectin4b, nectin4a, si:ch211-214p13.3, 134872534 [NECTIN1]) binds nectin4b/nectin4a.
- nectin4b/nectin4a activates 134876658 [AF6].
- cadm4 group (cadm4, cadm1a, cadm1b, cadm2a, cadm3, nectin1b, 134879709 [CADM2], si:ch211-214p13.3, 134872534 [NECTIN1]) binds cadm3.
- cadm3 activates caska/134860969 [CASK], mpp3a group (mpp3a, pals2a, pals2b, 134871378 [MPP3]) and epb41l2 group.
- mpp3a group indirectly activates actb1/actb2/134873842 [ACTB_G1].
- caska/134860969 [CASK] indirectly activates actb1/actb2/134873842 [ACTB_G1].
- epb41l2 group indirectly activates actb1/actb2/134873842 [ACTB_G1].
- cadm1a group (cadm1a, cadm1b, cadm2a, nectin3b, nectin3a, cadm3, 134879709 [CADM2]) binds cadm1a/cadm1b.
- cadm1a/cadm1b activates caska/134860969 [CASK], mpp3a group and epb41l2 group.
- si:cabz01074946.1 binds si:cabz01074946.1.
- si:cabz01074946.1 activates sh2d1ab, si:ch73-264p11.1, ptpn6/ptpn11b/ptpn11a, inpp5d and 134863628 [CSK]/134880441 [CSK].
- sh2d1ab activates fyna group (fynb, fyna, blk, lck).
- fyna group activates prkcq and inpp5d by phosphorylation.
- inpp5d indirectly activates 134873700 [DOK2].
- 134873700 [DOK2] indirectly activates 134873656 [RASA1].
- si:ch73-264p11.1 activates fynb/fyna.
- fynb/fyna activates plcg1/plcg2/134869081 [PLCG1] by phosphorylation.
- plcg1/plcg2/134869081 [PLCG1] indirectly activates Calcium cation.
- plcg1/plcg2/134869081 [PLCG1] indirectly activates mapk1/mapk3.
- 134871876 [CRTAM] binds cadm1a/cadm1b.
- si:ch73-22o12.1 binds cd226.
- cd226 activates the complex of zmp:0000001082/itgb2 + fynb/fyna and grb2b.
- grb2b activates lcp2b/lcp2a.
- grb2b indirectly activates pik3r2 group (pik3r2, pik3r1, pik3r3b, pik3cd, pik3cb, 134865729 [PIK3R1_2_3], 134869506 [PIK3R1_2_3], 134873278 [PIK3R1_2_3], 134866128 [PIK3CA_B_D], 134869576 [PIK3CA_B_D]).
- pik3r2 group indirectly activates akt3b group.
- akt3b group inhibits foxo1a/134872324 [FOXO1] by phosphorylation.
- lcp2b/lcp2a indirectly activates vav2 group (vav2, vav3a, 134864383 [VAV], 134866606 [VAV]).
- vav2 group indirectly activates plcg1/plcg2/134869081 [PLCG1].
- grb2b activates inpp5d.
- inpp5d indirectly inhibits map2k1/map2k2b/map2k2a, pik3r2 group and traf6.
- pik3r2 group indirectly activates pdpk1b.
- pdpk1b indirectly activates akt3b group.

[Genes]
- mylk4a (134866496): myosin light chain kinase 3 isoform X1 [K00907; EC 2.7.11.18]
- 134867355: LOW QUALITY PROTEIN: myosin light chain kinase, smooth muscle-like [K00907; EC 2.7.11.18]
- mylk4b (134870108): myosin light chain kinase 2, skeletal/cardiac muscle isoform X1 [K00907; EC 2.7.11.18]
- 134870831: myosin light chain kinase, smooth muscle-like isoform X1 [K00907; EC 2.7.11.18]
- mylk5 (134878480): myosin light chain kinase, smooth muscle isoform X1 [K00907; EC 2.7.11.18]
- pik3cd (134863333): phosphatidylinositol 4,5-bisphosphate 3-kinase catalytic subunit delta isoform isoform X1 [K00922; EC 2.7.1.153]
- 134866128: phosphatidylinositol 4,5-bisphosphate 3-kinase catalytic subunit alpha isoform [K00922; EC 2.7.1.153]
- 134869576: phosphatidylinositol 4,5-bisphosphate 3-kinase catalytic subunit alpha isoform-like [K00922; EC 2.7.1.153]
- pik3cb (134880313): LOW QUALITY PROTEIN: phosphatidylinositol 4,5-bisphosphate 3-kinase catalytic subunit beta isoform [K00922; EC 2.7.1.153]
- plcg1 (134863657): 1-phosphatidylinositol 4,5-bisphosphate phosphodiesterase gamma-1 [K01116; EC 3.1.4.11]
- 134869081: LOW QUALITY PROTEIN: 1-phosphatidylinositol 4,5-bisphosphate phosphodiesterase gamma-1-like [K01116; EC 3.1.4.11]
- ctnnb1 (134861846): catenin beta-1 [K02105]
- 134874879: catenin beta-1-like [K02105]
- 134865729: phosphatidylinositol 3-kinase regulatory subunit gamma-like [K02649]
- pik3r2 (134865816): phosphatidylinositol 3-kinase regulatory subunit beta isoform X1 [K02649]
- pik3r1 (134868191): phosphatidylinositol 3-kinase regulatory subunit alpha [K02649]
- pik3r3b (134869270): phosphoinositide-3-kinase, regulatory subunit 3b (gamma) isoform X1 [K02649]
- 134869506: phosphatidylinositol 3-kinase regulatory subunit gamma-like isoform X1 [K02649]
- 134873278: phosphatidylinositol 3-kinase regulatory subunit alpha-like [K02649]
- prkcaa (134865204): protein kinase C, alpha, a [K02677; EC 2.7.11.13]
- prkcab (134877835): protein kinase C alpha type isoform X1 [K02677; EC 2.7.11.13]
- gsk3ba (134866892): glycogen synthase kinase-3 beta isoform X1 [K03083; EC 2.7.11.26]
- inpp5d (134870160): phosphatidylinositol 3,4,5-trisphosphate 5-phosphatase 1 isoform X1 [K03084; EC 3.1.3.86]
- traf6 (134863706): TNF receptor-associated factor 6 [K03175; EC 2.3.2.27]
- fga (134876227): fibrinogen alpha chain [K03903]
- fgb (134876177): fibrinogen beta chain [K03904]
- fgg (134864804): fibrinogen gamma chain [K03905]
- 134884130: LOW QUALITY PROTEIN: partitioning defective 3 homolog [K04237]
- 134873656: Ras GTPase-activating protein 1 [K04352]
- 134862380: ras-related protein Rap-1A [K04353]
- 134883005: ras-related protein Rap-1A-like [K04353]
- fgfr1b (134868641): fibroblast growth factor receptor 1b isoform X1 [K04362; EC 2.7.10.1]
- fgfr1a (134873511): fibroblast growth factor receptor 1-A isoform X1 [K04362; EC 2.7.10.1]
- grb2b (134878303): growth factor receptor-bound protein 2b [K04364]
- map2k1 (134879440): dual specificity mitogen-activated protein kinase kinase 1 [K04368; EC 2.7.12.2]
- map2k2b (134866187): dual specificity mitogen-activated protein kinase kinase 2b [K04369; EC 2.7.12.2]
- map2k2a (134869745): dual specificity mitogen-activated protein kinase kinase 2a [K04369; EC 2.7.12.2]
- mapk1 (134873272): mitogen-activated protein kinase 1 [K04371; EC 2.7.11.24]
- mapk3 (134877926): mitogen-activated protein kinase 3 [K04371; EC 2.7.11.24]
- 134870527: ras-related C3 botulinum toxin substrate 1 [K04392]
- 134878163: ras-related C3 botulinum toxin substrate 1-like [K04392]
- cdc42l (134861301): cell division cycle 42, like [K04393]
- 134864636: cell division control protein 42 homolog isoform X1 [K04393]
- 134874641: cell division control protein 42 homolog [K04393]
- 134882685: LOW QUALITY PROTEIN: cell division control protein 42 homolog [K04393]
- pak1 (134880087): LOW QUALITY PROTEIN: serine/threonine-protein kinase PAK 1 [K04409; EC 2.7.11.1]
- pak2b (134869475): serine/threonine-protein kinase PAK 2b [K04410; EC 2.7.11.1]
- 134881417: serine/threonine-protein kinase PAK 2-like [K04410; EC 2.7.11.1]
- mapk8a (134859047): mitogen-activated protein kinase 8 isoform X1 [K04440; EC 2.7.11.24]
- mapk9 (134859865): mitogen-activated protein kinase 9 isoform X1 [K04440; EC 2.7.11.24]
- mapk10 (134868533): mitogen-activated protein kinase 10 isoform X1 [K04440; EC 2.7.11.24]
- mapk8b (134870548): mitogen-activated protein kinase 8 isoform X1 [K04440; EC 2.7.11.24]
- mapk14a (134865324): mitogen-activated protein kinase 14A isoform X1 [K04441; EC 2.7.11.24]
- mapk13 (134866220): mitogen-activated protein kinase 13 [K04441; EC 2.7.11.24]
- zgc:171775 (134869950): STKc_p38 domain-containing protein isoform X1 [K04441; EC 2.7.11.24]
- mapk12a (134875755): mitogen-activated protein kinase 12 [K04441; EC 2.7.11.24]
- mapk11 (134879050): mitogen-activated protein kinase 11 [K04441; EC 2.7.11.24]
- mapk12b (134879385): mitogen-activated protein kinase 12b [K04441; EC 2.7.11.24]
- mapk14b (134882213): mitogen-activated protein kinase 14B isoform X1 [K04441; EC 2.7.11.24]
- akt3b (134865040): RAC-gamma serine/threonine-protein kinase [K04456; EC 2.7.11.1]
- 134871875: RAC-beta serine/threonine-protein kinase-like [K04456; EC 2.7.11.1]
- 134871879: RAC-beta serine/threonine-protein kinase-like [K04456; EC 2.7.11.1]
- akt2 (134880032): RAC-beta serine/threonine-protein kinase [K04456; EC 2.7.11.1]
- akt1 (134881467): RAC-alpha serine/threonine-protein kinase [K04456; EC 2.7.11.1]
- 134866513: rho-related GTP-binding protein RhoA-C-like [K04513]
- 134869584: rho-related GTP-binding protein RhoA-D-like [K04513]
- 134869593: rho-related GTP-binding protein RhoA-C-like [K04513]
- 134882594: transforming protein RhoA [K04513]
- rhoab (134883347): rho-related GTP-binding protein RhoA-B [K04513]
- appa (134860651): LOW QUALITY PROTEIN: amyloid beta (A4) precursor protein a [K04520]
- appb (134867488): amyloid beta (A4) precursor protein b isoform X1 [K04520]
- 134880019: interleukin 1 receptor accessory protein [K04723]
- scn8aa (134864120): voltage-gated sodium channel type VIII alpha [K04840]
- scn8ab (134882670): voltage-gated sodium channel type VIII alpha [K04840]
- 134873917: potassium voltage-gated channel Shaker-related subfamily A member 1 [K04874]
- kcna1b (134879405): potassium voltage-gated channel Shaker-related subfamily A member 1 [K04874]
- kcna2b (134857961): potassium voltage-gated channel Shaker-related subfamily A member 2 [K04875]
- 134882304: potassium voltage-gated channel Shaker-related subfamily A member 2 [K04875]
- kcna4 (134863571): potassium voltage-gated channel Shaker-related subfamily A member 4 [K04877]
- 134881252: shaker-related potassium channel tsha2-like [K04879]
- kcnq3 (134866168): potassium voltage-gated channel KQT-like subfamily member 3 [K04928]
- trpc6a (134872086): transient receptor potential cation channel subfamily C member 6 [K04969]
- trpc6b (134880855): transient receptor potential cation channel subfamily C member 6 [K04969]
- kdr (134870103): vascular endothelial growth factor receptor 2 isoform X1 [K05098; EC 2.7.10.1]
- ntrk3b (134862547): LOW QUALITY PROTEIN: NT-3 growth factor receptor [K05101; EC 2.7.10.1]
- ntrk3a (134882038): NT-3 growth factor receptor [K05101; EC 2.7.10.1]
- il1rapl2 (134859670): X-linked interleukin-1 receptor accessory protein-like 2 isoform X1 [K05170]
- 134861074: interleukin-1 receptor accessory protein-like 1 isoform X1 [K05170]
- il1rapl1a (134867190): LOW QUALITY PROTEIN: interleukin-1 receptor accessory protein-like 1-A [K05170]
- 134880595: uncharacterized protein LOC134880595 [K05413]
